MapMan bin: Protein homeostasis > ubiquitin-proteasome system > ubiquitin-fold protein conjugation > Cullin-based ubiquitylation complexes > SKP1-CUL1-FBX (SCF) E3 ubiquitin ligase complexes > target protein binding component SKP1/ASK1
Species: Amborella trichopoda
Database: MapMan bin assignment (PLAZA 5.0)
Identifier: 19.2.2.8.1.2
Parent bin: Protein homeostasis > ubiquitin-proteasome system > ubiquitin-fold protein conjugation > Cullin-based ubiquitylation complexes > SKP1-CUL1-FBX (SCF) E3 ubiquitin ligase complexes

Genes assigned to this bin (2):
- ATR0618G086
- ATR0680G050
